Organism: Desulfurispirillum indicum S5, genome GCF_000177635.2 (Other_Bacteria); 16 of 20 orthologous groups of one pathway present.

- PurF, Glutamine phosphoribosylpyrophosphate amidotransferase (COG0034; EC 2.4.2.14): SELIN_RS10965 (WP_013506724.1, 462 aa)
  5-phospho-beta-D-ribosylamine + L-glutamate + diphosphate = 5-phospho-alpha-D-ribose 1-diphosphate + L-glutamine + H2O
- PurD, Phosphoribosylamine-glycine ligase (COG0151; EC 6.3.4.13): SELIN_RS12660 (WP_013507039.1, 423 aa)
  5-phospho-beta-D-ribosylamine + glycine + ATP = N(1)-(5-phospho-beta-D-ribosyl)glycinamide + ADP + phosphate + H(+)
- PurN, Folate-dependent phosphoribosylglycinamide formyltransferase (COG0299; EC 2.1.2.2): SELIN_RS12685 (WP_013507044.1, 202 aa)
  N(1)-(5-phospho-beta-D-ribosyl)glycinamide + (6R)-10-formyltetrahydrofolate = N(2)-formyl-N(1)-(5-phospho-beta-D-ribosyl)glycinamide + (6S)-5,6,7,8-tetrahydrofolate + H(+)
- PurU, Formyltetrahydrofolate hydrolase (COG0788; EC 3.5.1.10): SELIN_RS10000 (WP_013506548.1, 305 aa)
  (6R)-10-formyltetrahydrofolate + H2O = (6S)-5,6,7,8-tetrahydrofolate + formate + H(+)
- PurL1, Phosphoribosylformylglycinamidine (FGAM) synthase, synthetase domain (COG0046; EC 6.3.5.3): SELIN_RS09220 (WP_013506395.1, 742 aa)
  N(2)-formyl-N(1)-(5-phospho-beta-D-ribosyl)glycinamide + L-glutamine + ATP + H2O = 2-formamido-N(1)-(5-O-phospho-beta-D-ribosyl)acetamidine + L-glutamate + ADP + phosphate + H(+)
- PurL2, Phosphoribosylformylglycinamidine (FGAM) synthase, glutamine amidotransferase domain (COG0047; EC 6.3.5.3): SELIN_RS09215 (WP_013506394.1, 221 aa)
  N(2)-formyl-N(1)-(5-phospho-beta-D-ribosyl)glycinamide + L-glutamine + ATP + H2O = 2-formamido-N(1)-(5-O-phospho-beta-D-ribosyl)acetamidine + L-glutamate + ADP + phosphate + H(+)
- PurS, Phosphoribosylformylglycinamidine (FGAM) synthase, PurS subunit (COG1828; EC 6.3.5.3): SELIN_RS09210 (WP_013506393.1, 82 aa)
  N(2)-formyl-N(1)-(5-phospho-beta-D-ribosyl)glycinamide + L-glutamine + ATP + H2O = 2-formamido-N(1)-(5-O-phospho-beta-D-ribosyl)acetamidine + L-glutamate + ADP + phosphate + H(+)
- PurM, Phosphoribosylaminoimidazole (AIR) synthetase (COG0150; EC 6.3.3.1): SELIN_RS12690 (WP_013507045.1, 349 aa)
  2-formamido-N(1)-(5-O-phospho-beta-D-ribosyl)acetamidine + ATP = 5-amino-1-(5-phospho-beta-D-ribosyl)imidazole + ADP + phosphate + H(+)
- PurE, Phosphoribosylcarboxyaminoimidazole (NCAIR) mutase (COG0041; EC 5.4.99.18): SELIN_RS02815 (WP_013505192.1, 167 aa), SELIN_RS12170 (WP_013506945.1, 177 aa)
  5-carboxyamino-1-(5-phospho-D-ribosyl)imidazole + H(+) = 5-amino-1-(5-phospho-D-ribosyl)imidazole-4-carboxylate
- PurC, Phosphoribosylaminoimidazole-succinocarboxamide (SAICAR) synthase (COG0152; EC 6.3.2.6): SELIN_RS09205 (WP_013506392.1, 238 aa)
  5-amino-1-(5-phospho-D-ribosyl)imidazole-4-carboxylate + L-aspartate + ATP = (2S)-2-[5-amino-1-(5-phospho-beta-D-ribosyl)imidazole-4-carboxamido]succinate + ADP + phosphate + 2 H(+)
- PurB, Adenylosuccinate lyase (COG0015; EC 4.3.2.2): SELIN_RS12670 (WP_013507041.1, 477 aa)
  (1) N(6)-(1,2-dicarboxyethyl)-AMP = fumarate + AMP. (2) (2S)-2-[5-amino-1-(5-phospho-beta-D-ribosyl)imidazole-4-carboxamido]succinate = 5-amino-1-(5-phospho-beta-D-ribosyl)imidazole-4-carboxamide + fumarate
- PurH, Phosphoribosylaminoimidazolecarboxamide formyltransferase (AICAR transformylase) (COG0138; EC 2.1.2.3): SELIN_RS07005 (WP_013505967.1, 517 aa)
  (6R)-10-formyltetrahydrofolate + 5-amino-1-(5-phospho-beta-D-ribosyl)imidazole-4-carboxamide = 5-formamido-1-(5-phospho-D-ribosyl)imidazole-4-carboxamide + (6S)-5,6,7,8-tetrahydrofolate
- PurA, Adenylosuccinate synthase (COG0104; EC 6.3.4.4): SELIN_RS00910 (WP_013504823.1, 431 aa)
  IMP + L-aspartate + GTP = N(6)-(1,2-dicarboxyethyl)-AMP + GDP + phosphate + 2 H(+)
- GuaB, IMP dehydrogenase/GMP reductase (COG0516; EC 1.1.1.205): SELIN_RS05080 (WP_013505606.1, 489 aa)
  IMP + NAD(+) + H2O = XMP + NADH + H(+)
- GuaA1, GMP synthase, glutamine amidotransferase domain (COG0518; EC 6.3.5.2): SELIN_RS05075 (WP_013505605.1, 518 aa)
  XMP + L-glutamine + ATP + H2O = GMP + L-glutamate + AMP + diphosphate + 2 H(+)
- GuaA2, GMP synthase, PP-ATPase domain/subunit (COG0519; EC 6.3.5.2): SELIN_RS05075 (WP_013505605.1, 518 aa)
  XMP + L-glutamine + ATP + H2O = GMP + L-glutamate + AMP + diphosphate + 2 H(+)
Not found in this genome: PurT (COG0027), PurK (COG0026), PurP (COG1759), PurO (COG3363)

Pathway or system: Purine biosynthesis.
